Organism: Deminuibacter soli. Proteins placed by automatic annotation (unreviewed entries).

Sub-pathway: D-glyceraldehyde 3-phosphate and glycerone phosphate from D-glucose
Step 2 of 4: glucose-6-phosphate isomerase (EC 5.3.1.9). Genes: pgi (DXN05_16790, A0A3E1NGP5)
  alpha-D-glucose 6-phosphate = beta-D-fructose 6-phosphate [RHEA:11816]
Step 3 of 4: 6-phosphofructokinase (EC 2.7.1.11). Genes: pfkA (DXN05_13340, A0A3E1NIB9)
  beta-D-fructose 6-phosphate + ATP = beta-D-fructose 1,6-bisphosphate + ADP + H(+) [RHEA:16109]
Step 4 of 4: fructose-bisphosphate aldolase (EC 4.1.2.13). Genes: DXN05_10525 (A0A3E1NJB0)
  beta-D-fructose 1,6-bisphosphate = D-glyceraldehyde 3-phosphate + dihydroxyacetone phosphate [RHEA:14729]

Sub-pathway: D-glyceraldehyde 3-phosphate from glycerone phosphate
Step 1 of 1: triose-phosphate isomerase (EC 5.3.1.1). Genes: tpiA (DXN05_11350, A0A3E1NK05)
  D-glyceraldehyde 3-phosphate = dihydroxyacetone phosphate [RHEA:18585]

Sub-pathway: pyruvate from D-glyceraldehyde 3-phosphate
Step 2 of 5: phosphoglycerate kinase (EC 2.7.2.3). Genes: pgk (DXN05_23770, A0A3E1NCR3)
  (2R)-3-phosphoglycerate + ATP = (2R)-3-phospho-glyceroyl phosphate + ADP [RHEA:14801]
Step 3 of 5: phosphoglycerate mutase (2,3-diphosphoglycerate-dependent) (EC 5.4.2.11); phosphoglycerate mutase (2,3-diphosphoglycerate-independent) (EC 5.4.2.12). Genes: gpmA (DXN05_22850, A0A3E1NCX2), gpmI (DXN05_22515, A0A3E1NDQ2)
  (2R)-2-phosphoglycerate = (2R)-3-phosphoglycerate [RHEA:15901]
Step 4 of 5: phosphopyruvate hydratase (EC 4.2.1.11). Genes: eno (DXN05_22730, A0A3E1ND50)
  (2R)-2-phosphoglycerate = phosphoenolpyruvate + H2O [RHEA:10164]
Step 5 of 5: pyruvate kinase (EC 2.7.1.40). Genes: pyk (DXN05_13335, A0A3E1NIP0)
  pyruvate + ATP = phosphoenolpyruvate + ADP + H(+) [RHEA:18157]

Pathway: glycolysis (carbohydrate degradation) in Deminuibacter soli.
